Glutathione biosynthesis in Nitrosococcus oceani ATCC 19707

Class: Sulfur metabolism. Proteins placed by automatic annotation (unreviewed entries).

Sub-pathway: glutathione from L-cysteine and L-glutamate
Step 1 of 2: glutamate--cysteine ligase (EC 6.3.2.2). Genes: gshA (Noc_1606, Q3JAR5)
  L-cysteine + L-glutamate + ATP = gamma-L-glutamyl-L-cysteine + ADP + phosphate + H(+) [RHEA:13285]
